AGORA2 Fusobacterium gonidiaformans 3 1 5R: Transport, periplasmatic
Organism: Fusobacterium gonidiaformans 3 1 5R
229 reactions.

1. 1,5-Diaminopentane diffusion extracellular to periplasm (15DAPtex)
   1,5-Diaminopentane [extracellular space] ⇌ 1,5-Diaminopentane [periplasm]

2. 1,5-Diaminopentane (cadaverine) export, periplasmatic (15DAPtpp)
   1,5-Diaminopentane [cytosol] → 1,5-Diaminopentane [periplasm]

3. meso-2,6-Diaminoheptanedioate diffusion extracellular to periplasm (26DAP_Mtex)
   meso-2,6-Diaminoheptanedioate [extracellular space] ⇌ meso-2,6-Diaminoheptanedioate [periplasm]

4. M-diaminopimelic acid ABC transport, periplasmatic (DAPabcpp)
   meso-2,6-Diaminoheptanedioate [periplasm] + ATP [cytosol] + H2O [cytosol] → meso-2,6-Diaminoheptanedioate [cytosol] + ADP [cytosol] + H+ [cytosol] + phosphate [cytosol]

5. 4-Aminobutanoate diffusion extracellular to periplasm (4ABUTtex)
   4-Aminobutanoate [extracellular space] ⇌ 4-Aminobutanoate [periplasm]

6. Transport of 4-Aminobutyrate  via Proton Symport, Reversible, periplasmatic (ABUTt2rpp)
   4-Aminobutanoate [periplasm] + H+ [periplasm] ⇌ 4-Aminobutanoate [cytosol] + H+ [cytosol]

7. 7-Aminoclonazepam diffusion extracellular to periplasm (7A_CZPtex)
   7-Aminoclonazepam [extracellular space] ⇌ 7-Aminoclonazepam [periplasm]

8. 7-Aminoclonazepam transport, reversible, hypothetical reaction, periplasmatic (t7ACZPpp)
   7-Aminoclonazepam [periplasm] ⇌ 7-Aminoclonazepam [cytosol]

9. acetoacetate diffusion extracellular to periplasm (ACACtex)
   Acetoacetate [extracellular space] ⇌ Acetoacetate [periplasm]

10. Acetoacetate Transport via Proton Symport, periplasmatic (ACACt2pp)
   Acetoacetate [periplasm] + H+ [periplasm] ⇌ Acetoacetate [cytosol] + H+ [cytosol]

11. N-acetyl-D-glucosamine diffusion extracellular to periplasm (ACGAMtex)
   N-acetyl-D-glucosamine [extracellular space] ⇌ N-acetyl-D-glucosamine [periplasm]

12. N-Acetyl-D-glucosamine transport via PEP:Pyr PTS, periplasmatic (ACGAptspp)
   N-acetyl-D-glucosamine [periplasm] + Phosphoenolpyruvate [cytosol] → N-acetyl-D-glucosamine 6-phosphate(2-) [cytosol] + Pyruvate [cytosol]

13. Transport of Pyruvate Reversible via Proton Symport, periplasmatic (PYRt2rpp)
   H+ [periplasm] + Pyruvate [periplasm] ⇌ H+ [cytosol] + Pyruvate [cytosol]

14. acetate diffusion extracellular to periplasm (ACtex)
   Acetate [extracellular space] ⇌ Acetate [periplasm]

15. acetate transporter, periplasmatic (ACtrpp)
   Acetate [periplasm] ⇌ Acetate [cytosol]

16. Adenosylcobalamin diffusion extracellular to periplasm (ADOCBLtex)
   Adenosylcobalamin [extracellular space] ⇌ Adenosylcobalamin [periplasm]

17. Adenosylcobalamin transport via ABC system, periplasmatic (ADOCBLabcpp)
   Adenosylcobalamin [periplasm] + ATP [cytosol] + H2O [cytosol] → Adenosylcobalamin [cytosol] + ADP [cytosol] + H+ [cytosol] + phosphate [cytosol]

18. L-alanyl-L-aspartate diffusion extracellular to periplasm (ALAASPtex)
   L-alanyl-L-aspartate [extracellular space] ⇌ L-alanyl-L-aspartate [periplasm]

19. L-alanyl-L-aspartate transport via ABC system, periplasmatic (ALAASPabcpp)
   L-alanyl-L-aspartate [periplasm] + ATP [cytosol] + H2O [cytosol] → ADP [cytosol] + L-alanyl-L-aspartate [cytosol] + H+ [cytosol] + phosphate [cytosol]

20. L-alanyl-L-glutamine diffusion extracellular to periplasm (ALAGLNtex)
   L-alanyl-L-glutamine [extracellular space] ⇌ L-alanyl-L-glutamine [periplasm]

21. L-alanyl-L-glutamine transport via ABC system, periplasmatic (ALAGLNabcpp)
   L-alanyl-L-glutamine [periplasm] + ATP [cytosol] + H2O [cytosol] → ADP [cytosol] + L-alanyl-L-glutamine [cytosol] + H+ [cytosol] + phosphate [cytosol]

22. L-alanyl-L-glutamate diffusion extracellular to periplasm (ALAGLUtex)
   L-alanyl-L-glutamate [extracellular space] ⇌ L-alanyl-L-glutamate [periplasm]

23. L-alanyl-L-glutamate transport via ABC system, periplasmatic (ALAGLUabcpp)
   L-alanyl-L-glutamate [periplasm] + ATP [cytosol] + H2O [cytosol] → ADP [cytosol] + L-alanyl-L-glutamate [cytosol] + H+ [cytosol] + phosphate [cytosol]

24. L-alanylglycine diffusion extracellular to periplasm (ALAGLYtex)
   L-alanylglycine [extracellular space] ⇌ L-alanylglycine [periplasm]

25. L-alanylglycine transport via ABC system, periplasmatic (ALAGLYabcpp)
   L-alanylglycine [periplasm] + ATP [cytosol] + H2O [cytosol] → ADP [cytosol] + L-alanylglycine [cytosol] + H+ [cytosol] + phosphate [cytosol]

26. L-alanyl-L-histidine diffusion extracellular to periplasm (ALAHIStex)
   L-alanyl-L-histidine [extracellular space] ⇌ L-alanyl-L-histidine [periplasm]

27. L-alanyl-L-histidine transport via ABC system, periplasmatic (ALAHISabcpp)
   L-alanyl-L-histidine [periplasm] + ATP [cytosol] + H2O [cytosol] → ADP [cytosol] + L-alanyl-L-histidine [cytosol] + H+ [cytosol] + phosphate [cytosol]

28. L-alanyl-L-leucine diffusion extracellular to periplasm (ALALEUtex)
   L-alanyl-L-leucine [extracellular space] ⇌ L-alanyl-L-leucine [periplasm]

29. L-alanyl-L-leucine transport via ABC system, periplasmatic (ALALEUabcpp)
   L-alanyl-L-leucine [periplasm] + ATP [cytosol] + H2O [cytosol] → ADP [cytosol] + L-alanyl-L-leucine [cytosol] + H+ [cytosol] + phosphate [cytosol]

30. L-alanyl-L-threonine diffusion extracellular to periplasm (ALATHRtex)
   L-alanyl-L-threonine [extracellular space] ⇌ L-alanyl-L-threonine [periplasm]

31. L-alanyl-L-threonine transport via ABC system, periplasmatic (ALATHRabcpp)
   L-alanyl-L-threonine [periplasm] + ATP [cytosol] + H2O [cytosol] → ADP [cytosol] + L-alanyl-L-threonine [cytosol] + H+ [cytosol] + phosphate [cytosol]

32. 7-Amino Nitrozepam diffusion extracellular to periplasm (ANZPtex)
   7-Amino Nitrozepam [extracellular space] ⇌ 7-Amino Nitrozepam [periplasm]

33. 7-Amino Nitrozepam transport, reversible, hypothetical reaction, periplasmatic (tANZPpp)
   7-Amino Nitrozepam [periplasm] ⇌ 7-Amino Nitrozepam [cytosol]

34. L-arginine diffusion extracellular to periplasm (ARG_Ltex)
   L-arginine [extracellular space] ⇌ L-arginine [periplasm]

35. L arginine transport in via proton symport, periplasmatic (ARGt2pp)
   L-arginine [periplasm] + H+ [periplasm] → L-arginine [cytosol] + H+ [cytosol]

36. Y+Lat2 Utilized Transport, periplasmatic (r1667pp)
   L-arginine [periplasm] + Ornithine [cytosol] ⇌ L-arginine [cytosol] + Ornithine [periplasm]

37. Ornithine diffusion extracellular to periplasm (ORNtex)
   Ornithine [extracellular space] ⇌ Ornithine [periplasm]

38. butanol diffusion extracellular to periplasm (BTOHtex)
   butanol [extracellular space] ⇌ butanol [periplasm]

39. Butanol transport via proton symport, reversible, periplasmatic (BTOHt2rpp)
   butanol [periplasm] + H+ [periplasm] ⇌ butanol [cytosol] + H+ [cytosol]

40. butyrate diffusion extracellular to periplasm (BUTtex)
   Butyrate [extracellular space] ⇌ Butyrate [periplasm]

41. Butyrate Transport via Proton Symport, Reversible, periplasmatic (BUTt2rpp)
   Butyrate [periplasm] + H+ [periplasm] ⇌ Butyrate [cytosol] + H+ [cytosol]

42. calcium(2+) diffusion extracellular to periplasm (CA2tex), EC 3.6.3.8
   calcium(2+) [extracellular space] ⇌ calcium(2+) [periplasm]

43. calcium transport via ABC system, periplasmatic (CA2abcpp), EC 3.6.3, 3.6.3.8
   ATP [cytosol] + calcium(2+) [periplasm] + H2O [cytosol] → ADP [cytosol] + calcium(2+) [cytosol] + H+ [cytosol] + phosphate [cytosol]

44. Cob(I)alamin diffusion extracellular to periplasm (CBL1tex)
   Cob(I)alamin [extracellular space] ⇌ Cob(I)alamin [periplasm]

45. Cob(1)alamin transport via ABC system, periplasmatic (CBL1abcpp), EC 3.6.3.33
   ATP [cytosol] + Cob(I)alamin [periplasm] + H2O [cytosol] → ADP [cytosol] + Cob(I)alamin [cytosol] + H+ [cytosol] + phosphate [cytosol]

46. Cob(II)alamin diffusion extracellular to periplasm (CBL2tex)
   Cob(II)alamin [extracellular space] ⇌ Cob(II)alamin [periplasm]

47. Cob(II)alamin transport via ABC system, periplasmatic (CBL2abcpp)
   ATP [cytosol] + Cob(II)alamin [periplasm] + H2O [cytosol] → ADP [cytosol] + Cob(II)alamin [cytosol] + H+ [cytosol] + phosphate [cytosol]

48. cadmium transport out via ABC system, periplasmatic (CD2abc1pp)
   ATP [cytosol] + Cadmium [cytosol] + H2O [cytosol] → ADP [cytosol] + Cadmium [periplasm] + H+ [cytosol] + phosphate [cytosol]

49. Cadmium diffusion extracellular to periplasm (CD2tex)
   Cadmium [extracellular space] ⇌ Cadmium [periplasm]

50. L-cysteinylglycine diffusion extracellular to periplasm (CGLYtex)
   L-cysteinylglycine [extracellular space] ⇌ L-cysteinylglycine [periplasm]

51. L-cysteinylglycine transport via ABC system, periplasmatic (CGLYabcpp)
   ATP [cytosol] + L-cysteinylglycine [periplasm] + H2O [cytosol] → ADP [cytosol] + L-cysteinylglycine [cytosol] + H+ [cytosol] + phosphate [cytosol]

52. Chloramphenicol diffusion extracellular to periplasm (CHLPHNCLtex)
   Chloramphenicol [extracellular space] ⇌ Chloramphenicol [periplasm]

53. Chloramphenicol transport, reversible, hypothetical reaction, periplasmatic (tCAPpp)
   Chloramphenicol [periplasm] ⇌ Chloramphenicol [cytosol]

54. Chloride diffusion extracellular to periplasm (CLtex)
   Chloride [extracellular space] ⇌ Chloride [periplasm]

55. Major Facilitator(MFS) TCDB:2.A.1.14.6, periplasmatic (r2137pp)
   Chloride [periplasm] ⇌ Chloride [cytosol]

56. carbon dioxide diffusion extracellular to periplasm (CO2tex)
   CO2 [extracellular space] ⇌ CO2 [periplasm]

57. CO2 Transporter via Diffusion, periplasmatic (CO2tpp)
   CO2 [periplasm] ⇌ CO2 [cytosol]

58. Co2+ diffusion extracellular to periplasm (COBALT2tex)
   Co2+ [extracellular space] ⇌ Co2+ [periplasm]

59. cobalt transport in/out via permease (no H+), periplasmatic (COBALTt5pp)
   Co2+ [cytosol] ⇌ Co2+ [periplasm]

60. chromate transport out via proton antiport, periplasmatic (CRO4t3pp)
   chromate [cytosol] + H+ [periplasm] ⇌ chromate [periplasm] + H+ [cytosol]

61. chromate diffusion extracellular to periplasm (CRO4tex)
   chromate [extracellular space] ⇌ chromate [periplasm]

62. Cu2+ diffusion extracellular to periplasm (CU2tex)
   Cu2+ [extracellular space] ⇌ Cu2+ [periplasm]

63. Copper transport via ABC system, periplasmatic (Cuabcpp)
   ATP [cytosol] + Cu2+ [periplasm] + H2O [cytosol] → ADP [cytosol] + Cu2+ [cytosol] + H+ [cytosol] + phosphate [cytosol]

64. Copper export via ATPase, periplasmatic (Cut1pp)
   ATP [cytosol] + Cu2+ [cytosol] + H2O [cytosol] → ADP [cytosol] + Cu2+ [periplasm] + H+ [cytosol] + phosphate [cytosol]

65. Clonazepam diffusion extracellular to periplasm (CZPtex)
   Clonazepam [extracellular space] ⇌ Clonazepam [periplasm]

66. Clonazepam transport, reversible, hypothetical reaction, periplasmatic (tCZPpp)
   Clonazepam [periplasm] ⇌ Clonazepam [cytosol]

67. laurate diffusion extracellular to periplasm (DDCAtex)
   laurate [extracellular space] ⇌ laurate [periplasm]

68. Fatty acid (dodecanoate) transport via facilitated irreversible diffusion, periplasmatic (DDCAtpp)
   laurate [periplasm] ⇌ laurate [cytosol]

69. Gemcitabine diffusion extracellular to periplasm (DFDCYTDtex)
   Gemcitabine [extracellular space] ⇌ Gemcitabine [periplasm]

70. Gemcitabine (2,2-difluorodeoxycytidine) Purine nucleoside ABC transporter, periplasmatic (DFDCYTDabcpp)
   ATP [cytosol] + Gemcitabine [periplasm] + H2O [cytosol] → ADP [cytosol] + Gemcitabine [cytosol] + H+ [cytosol] + phosphate [cytosol]

71. 2,2-Difluorodeoxyuridine export, periplasmatic (DFDURItepp)
   2,2-Difluorodeoxyuridine [cytosol] → 2,2-Difluorodeoxyuridine [periplasm]

72. 2,2-Difluorodeoxyuridine diffusion extracellular to periplasm (DFDURItex)
   2,2-Difluorodeoxyuridine [extracellular space] ⇌ 2,2-Difluorodeoxyuridine [periplasm]

73. 1,4-Dihydroxy-2-naphthoate diffusion extracellular to periplasm (DHNAtex)
   1,4-Dihydroxy-2-naphthoate [extracellular space] ⇌ 1,4-Dihydroxy-2-naphthoate [periplasm]

74. Transport of 1,4-Dihydroxy-2-naphthoate, hypothetical reaction, periplasmatic (tDHNApp)
   1,4-Dihydroxy-2-naphthoate [periplasm] ⇌ 1,4-Dihydroxy-2-naphthoate [cytosol]

75. 2-deoxy-D-ribose diffusion extracellular to periplasm (DRIBtex)
   2-deoxy-D-ribose [extracellular space] ⇌ 2-deoxy-D-ribose [periplasm]

76. Deoxyribose transport via ABC system, periplasmatic (DRIBabcpp)
   ATP [cytosol] + 2-deoxy-D-ribose [periplasm] + H2O [cytosol] → ADP [cytosol] + 2-deoxy-D-ribose [cytosol] + H+ [cytosol] + phosphate [cytosol]

77. Fe2+ diffusion extracellular to periplasm (FE2tex)
   Fe2+ [extracellular space] ⇌ Fe2+ [periplasm]

78. iron (II) transport via ABC system, periplasmatic (FE2abcpp)
   ATP [cytosol] + Fe2+ [periplasm] + H2O [cytosol] → ADP [cytosol] + Fe2+ [cytosol] + H+ [cytosol] + phosphate [cytosol]

79. Fe3+ diffusion extracellular to periplasm (FE3tex)
   Fe3+ [extracellular space] ⇌ Fe3+ [periplasm]

80. iron (III) transport via ABC system, periplasmatic (FE3abcpp), EC 3.6.3.30
   ATP [cytosol] + Fe3+ [periplasm] + H2O [cytosol] → ADP [cytosol] + Fe3+ [cytosol] + H+ [cytosol] + phosphate [cytosol]

81. Formate diffusion extracellular to periplasm (FORtex)
   Formate [extracellular space] ⇌ Formate [periplasm]

82. formate transport via diffusion, periplasmatic (FORtpp)
   Formate [periplasm] ⇌ Formate [cytosol]

83. D-Galactose diffusion extracellular to periplasm (GALtex)
   D-Galactose [extracellular space] ⇌ D-Galactose [periplasm]

84. D-galactose transport via ABC system, periplasmatic (GALabcpp), EC 3.6.3.17
   ATP [cytosol] + D-Galactose [periplasm] + H2O [cytosol] → ADP [cytosol] + D-Galactose [cytosol] + H+ [cytosol] + phosphate [cytosol]

85. D-glucose diffusion extracellular to periplasm (GLC_Dtex)
   D-glucose [extracellular space] ⇌ D-glucose [periplasm]

86. D-glucose transport via PEP:Pyr PTS, periplasmatic (GLCptspp)
   D-glucose [periplasm] + Phosphoenolpyruvate [cytosol] → D-Glucose 6-phosphate [cytosol] + Pyruvate [cytosol]

87. L-glutamine diffusion extracellular to periplasm (GLN_Ltex)
   L-glutamine [extracellular space] ⇌ L-glutamine [periplasm]

88. Transport of L-Glutamine  via Sodium Symport, Reversible, periplasmatic (GLNt4pp)
   L-glutamine [periplasm] + Sodium [periplasm] → L-glutamine [cytosol] + Sodium [cytosol]

89. Glutarate diffusion extracellular to periplasm (GLUTARtex)
   Glutarate [extracellular space] ⇌ Glutarate [periplasm]

90. Glutarate transport via proton symport, reversible, periplasmatic (GLUTARt2rpp)
   Glutarate [periplasm] + H+ [periplasm] ⇌ Glutarate [cytosol] + H+ [cytosol]

91. L-glutamate diffusion extracellular to periplasm (GLU_Ltex)
   L-glutamate [extracellular space] ⇌ L-glutamate [periplasm]

92. L-glutamate transport via proton symport, reversible, periplasmatic (GLUt2rpp)
   L-glutamate [periplasm] + H+ [periplasm] ⇌ L-glutamate [cytosol] + H+ [cytosol]

93. Major Facilitator (Mfs) Tcdb:2.A.18.6.3, periplasmatic (r1144pp)
   L-glutamate [periplasm] + Sodium [periplasm] → L-glutamate [cytosol] + Sodium [cytosol]

94. Glycyl-L-asparagine diffusion extracellular to periplasm (GLYASNtex)
   Glycyl-L-asparagine [extracellular space] ⇌ Glycyl-L-asparagine [periplasm]

95. Glycyl-L-asparagine transport via ABC system, periplasmatic (GLYASNabcpp)
   ATP [cytosol] + Glycyl-L-asparagine [periplasm] + H2O [cytosol] → ADP [cytosol] + Glycyl-L-asparagine [cytosol] + H+ [cytosol] + phosphate [cytosol]

96. Glycyl-L-aspartate diffusion extracellular to periplasm (GLYASPtex)
   Glycyl-L-aspartate [extracellular space] ⇌ Glycyl-L-aspartate [periplasm]

97. Glycyl-L-aspartate transport via ABC system, periplasmatic (GLYASPabcpp)
   ATP [cytosol] + Glycyl-L-aspartate [periplasm] + H2O [cytosol] → ADP [cytosol] + Glycyl-L-aspartate [cytosol] + H+ [cytosol] + phosphate [cytosol]

98. Gly-Cys diffusion extracellular to periplasm (GLYCYStex)
   Gly-Cys [extracellular space] ⇌ Gly-Cys [periplasm]

99. Gly-Cys ABC transporter, periplasmatic (GLYCYSabcpp)
   ATP [cytosol] + Gly-Cys [periplasm] + H2O [cytosol] → ADP [cytosol] + Gly-Cys [cytosol] + H+ [cytosol] + phosphate [cytosol]

100. Glycerol diffusion extracellular to periplasm (GLYCtex)
   Glycerol [extracellular space] ⇌ Glycerol [periplasm]

101. Glycerol Transport via Channel, periplasmatic (GLYCtpp)
   Glycerol [cytosol] ⇌ Glycerol [periplasm]

102. Glycyl-L-glutamine diffusion extracellular to periplasm (GLYGLNtex)
   Glycyl-L-glutamine [extracellular space] ⇌ Glycyl-L-glutamine [periplasm]

103. Glycyl-L-glutamine transport via ABC system, periplasmatic (GLYGLNabcpp)
   ATP [cytosol] + Glycyl-L-glutamine [periplasm] + H2O [cytosol] → ADP [cytosol] + Glycyl-L-glutamine [cytosol] + H+ [cytosol] + phosphate [cytosol]

104. Glycyl-L-glutamate diffusion extracellular to periplasm (GLYGLUtex)
   Glycyl-L-glutamate [extracellular space] ⇌ Glycyl-L-glutamate [periplasm]

105. Glycyl-L-glutamate transport via ABC system, periplasmatic (GLYGLUabcpp)
   ATP [cytosol] + Glycyl-L-glutamate [periplasm] + H2O [cytosol] → ADP [cytosol] + Glycyl-L-glutamate [cytosol] + H+ [cytosol] + phosphate [cytosol]

106. Glycylleucine diffusion extracellular to periplasm (GLYLEUtex)
   Glycylleucine [extracellular space] ⇌ Glycylleucine [periplasm]

107. Transport of Glycylleucine by the Apical Pept1 Amino Acid Transporters, periplasmatic (GLYLEUPEPT1tcpp)
   Glycylleucine [periplasm] + H+ [periplasm] → Glycylleucine [cytosol] + H+ [cytosol]

108. Glycyl-L-methionine diffusion extracellular to periplasm (GLYMETtex)
   Glycyl-L-methionine [extracellular space] ⇌ Glycyl-L-methionine [periplasm]

109. Glycyl-L-methionine transport via ABC system, periplasmatic (GLYMETabcpp)
   ATP [cytosol] + Glycyl-L-methionine [periplasm] + H2O [cytosol] → ADP [cytosol] + Glycyl-L-methionine [cytosol] + H+ [cytosol] + phosphate [cytosol]

110. Glycylphenylalanine diffusion extracellular to periplasm (GLYPHEtex)
   Glycylphenylalanine [extracellular space] ⇌ Glycylphenylalanine [periplasm]

111. Glycyl-L-phenylalanine transport via ABC system, periplasmatic (GLYPHEabcpp)
   ATP [cytosol] + Glycylphenylalanine [periplasm] + H2O [cytosol] → ADP [cytosol] + Glycylphenylalanine [cytosol] + H+ [cytosol] + phosphate [cytosol]

112. Glycylproline diffusion extracellular to periplasm (GLYPROtex)
   Glycylproline [extracellular space] ⇌ Glycylproline [periplasm]

113. Glycyl-L-proline transport via ABC system, periplasmatic (GLYPROabcpp)
   ATP [cytosol] + Glycylproline [periplasm] + H2O [cytosol] → ADP [cytosol] + Glycylproline [cytosol] + H+ [cytosol] + phosphate [cytosol]

114. Glycyl-L-tyrosine diffusion extracellular to periplasm (GLYTYRtex)
   Glycyl-L-tyrosine [extracellular space] ⇌ Glycyl-L-tyrosine [periplasm]

115. Glycyl-L-tyrosine transport via ABC system, periplasmatic (GLYTYRabcpp)
   ATP [cytosol] + Glycyl-L-tyrosine [periplasm] + H2O [cytosol] → ADP [cytosol] + Glycyl-L-tyrosine [cytosol] + H+ [cytosol] + phosphate [cytosol]

116. Glycine diffusion extracellular to periplasm (GLYtex)
   Glycine [extracellular space] ⇌ Glycine [periplasm]

117. glycine reversible transport via sodium symport, periplasmatic (GLYt4rpp)
   Glycine [periplasm] + Sodium [periplasm] ⇌ Glycine [cytosol] + Sodium [cytosol]

118. Water diffusion extracellular to periplasm (H2Otex)
   H2O [extracellular space] ⇌ H2O [periplasm]

119. H2O Transport via Diffusion, periplasmatic (H2Otpp)
   H2O [periplasm] ⇌ H2O [cytosol]

120. Hydrogen sulfide diffusion extracellular to periplasm (H2Stex)
   Hydrogen sulfide [extracellular space] ⇌ Hydrogen sulfide [periplasm]

121. h2s transport (diffusion), periplasmatic (H2Stpp)
   Hydrogen sulfide [periplasm] ⇌ Hydrogen sulfide [cytosol]

122. Mercury (Hg+2) ABC transporter, periplasmatic (HG2abcpp)
   ATP [cytosol] + H2O [cytosol] + Hg2+ [cytosol] → ADP [cytosol] + H+ [cytosol] + Hg2+ [periplasm] + phosphate [cytosol]

123. Hg2+ diffusion extracellular to periplasm (HG2tex)
   Hg2+ [extracellular space] ⇌ Hg2+ [periplasm]

124. L-histidine diffusion extracellular to periplasm (HIS_Ltex)
   L-histidine [extracellular space] ⇌ L-histidine [periplasm]

125. L-histidine reversible transport via proton symport, periplasmatic (HISt2rpp)
   H+ [periplasm] + L-histidine [periplasm] ⇌ H+ [cytosol] + L-histidine [cytosol]

126. Hypoxanthine diffusion extracellular to periplasm (HXANtex)
   Hypoxanthine [extracellular space] ⇌ Hypoxanthine [periplasm]

127. Hypoxanthine Transport, periplasmatic (HYXNtpp)
   Hypoxanthine [periplasm] ⇌ Hypoxanthine [cytosol]

128. proton diffusion extracellular to periplasm (Htex)
   H+ [extracellular space] ⇌ H+ [periplasm]

129. L-isoleucine diffusion extracellular to periplasm (ILE_Ltex)
   L-isoleucine [extracellular space] ⇌ L-isoleucine [periplasm]

130. L-isoleucine transport via ABC system, periplasmatic (ILEabcpp)
   ATP [cytosol] + H2O [cytosol] + L-isoleucine [periplasm] → ADP [cytosol] + H+ [cytosol] + L-isoleucine [cytosol] + phosphate [cytosol]

131. L-isoleucine reversible transport via proton symport, periplasmatic (ILEt2rpp)
   H+ [periplasm] + L-isoleucine [periplasm] ⇌ H+ [cytosol] + L-isoleucine [cytosol]

132. Transport of L-Isoleucine  via Sodium Symport, periplasmatic (ILEt4pp)
   L-isoleucine [periplasm] + Sodium [periplasm] → L-isoleucine [cytosol] + Sodium [cytosol]

133. Indole diffusion extracellular to periplasm (INDOLEtex)
   Indole [extracellular space] ⇌ Indole [periplasm]

134. Indole transport via proton symport, reversible, periplasmatic (INDOLEt2rpp)
   H+ [periplasm] + Indole [periplasm] ⇌ H+ [cytosol] + Indole [cytosol]

135. potassium diffusion extracellular to periplasm (Ktex)
   potassium [extracellular space] ⇌ potassium [periplasm]

136. potassium transport via uniport reversible (facilitated diffusion), periplasmatic (Kt1rpp)
   potassium [periplasm] ⇌ potassium [cytosol]

137. potassium proton antiporter irreversible, periplasmatic (Kt3pp)
   H+ [periplasm] + potassium [cytosol] → H+ [cytosol] + potassium [periplasm]

138. D-lactate diffusion extracellular to periplasm (LAC_Dtex)
   D-lactate [extracellular space] ⇌ D-lactate [periplasm]

139. D-Lactate Transport via Proton Symport, periplasmatic (D_LACt2pp)
   H+ [periplasm] + D-lactate [periplasm] ⇌ H+ [cytosol] + D-lactate [cytosol]

140. L-leucine diffusion extracellular to periplasm (LEU_Ltex)
   L-leucine [extracellular space] ⇌ L-leucine [periplasm]

141. L-leucine transport via ABC system, periplasmatic (LEUabcpp)
   ATP [cytosol] + H2O [cytosol] + L-leucine [periplasm] → ADP [cytosol] + H+ [cytosol] + L-leucine [cytosol] + phosphate [cytosol]

142. L-leucine reversible transport via proton symport, periplasmatic (LEUt2rpp)
   H+ [periplasm] + L-leucine [periplasm] ⇌ H+ [cytosol] + L-leucine [cytosol]

143. Transport of L-Leucine via Sodium Symport, periplasmatic (LEUt4pp)
   L-leucine [periplasm] + Sodium [periplasm] → L-leucine [cytosol] + Sodium [cytosol]

144. L-lysine diffusion extracellular to periplasm (LYS_Ltex)
   L-lysine [extracellular space] ⇌ L-lysine [periplasm]

145. L-lysine reversible transport via proton symport, periplasmatic (LYSt2rpp)
   H+ [periplasm] + L-lysine [periplasm] ⇌ H+ [cytosol] + L-lysine [cytosol]

146. L-lysine transport out via proton antiport (cytoplasm to extracellular), periplasmatic (LYSt3pp)
   H+ [periplasm] + L-lysine [cytosol] → H+ [cytosol] + L-lysine [periplasm]

147. Maltose diffusion extracellular to periplasm (MALTtex)
   Maltose [extracellular space] ⇌ Maltose [periplasm]

148. maltose transport via PEP:Pyr PTS, periplasmatic (MALTptspp)
   Maltose [periplasm] + Phosphoenolpyruvate [cytosol] → Maltose 6-phosphate [cytosol] + Pyruvate [cytosol]

149. methanol diffusion extracellular to periplasm (MEOHtex)
   methanol [extracellular space] ⇌ methanol [periplasm]

150. Methanol Diffusion, periplasmatic (MEOHt2pp)
   methanol [periplasm] ⇌ methanol [cytosol]

151. L-methionyl-L-alanine diffusion extracellular to periplasm (METALAtex)
   L-methionyl-L-alanine [extracellular space] ⇌ L-methionyl-L-alanine [periplasm]

152. L-methionyl-L-alanine transport via ABC system, periplasmatic (METALAabcpp)
   ATP [cytosol] + H2O [cytosol] + L-methionyl-L-alanine [periplasm] → ADP [cytosol] + H+ [cytosol] + L-methionyl-L-alanine [cytosol] + phosphate [cytosol]

153. L-methionine-R-sulfoxide diffusion extracellular to periplasm (METSOX_R_Ltex)
   L-methionine-R-sulfoxide [extracellular space] ⇌ L-methionine-R-sulfoxide [periplasm]

154. L-methionine R-oxide transport via ABC system, periplasmatic (METSOX2abcpp)
   ATP [cytosol] + H2O [cytosol] + L-methionine-R-sulfoxide [periplasm] → ADP [cytosol] + H+ [cytosol] + L-methionine-R-sulfoxide [cytosol] + phosphate [cytosol]

155. L-Methionine Sulfoxide diffusion extracellular to periplasm (METSOX_S_Ltex)
   L-Methionine Sulfoxide [extracellular space] ⇌ L-Methionine Sulfoxide [periplasm]

156. L-methionine S-oxide transport via ABC system, periplasmatic (METSOX1abcpp)
   ATP [cytosol] + H2O [cytosol] + L-Methionine Sulfoxide [periplasm] → ADP [cytosol] + H+ [cytosol] + L-Methionine Sulfoxide [cytosol] + phosphate [cytosol]

157. D-Methionine diffusion extracellular to periplasm (MET_Dtex)
   D-Methionine [extracellular space] ⇌ D-Methionine [periplasm]

158. D-methionine transport via ABC system, periplasmatic (METDabcpp)
   ATP [cytosol] + H2O [cytosol] + D-Methionine [periplasm] → ADP [cytosol] + H+ [cytosol] + D-Methionine [cytosol] + phosphate [cytosol]

159. L-methionine diffusion extracellular to periplasm (MET_Ltex)
   L-methionine [extracellular space] ⇌ L-methionine [periplasm]

160. L-methionine transport via ABC system, periplasmatic (METabcpp)
   ATP [cytosol] + H2O [cytosol] + L-methionine [periplasm] → ADP [cytosol] + H+ [cytosol] + L-methionine [cytosol] + phosphate [cytosol]

161. L-methionine reversible transport via proton symport, periplasmatic (METt2rpp)
   H+ [periplasm] + L-methionine [periplasm] ⇌ H+ [cytosol] + L-methionine [cytosol]

162. magnesium diffusion extracellular to periplasm (MG2tex)
   magnesium [extracellular space] ⇌ magnesium [periplasm]

163. magnesium transport via ABC system, periplasmatic (MG2abcpp)
   ATP [cytosol] + H2O [cytosol] + magnesium [periplasm] → ADP [cytosol] + H+ [cytosol] + magnesium [cytosol] + phosphate [cytosol]

164. magnesium transport in/out via permease (no H+), periplasmatic (MGt5pp)
   magnesium [cytosol] ⇌ magnesium [periplasm]

165. Mn2+ diffusion extracellular to periplasm (MN2tex)
   Mn2+ [extracellular space] ⇌ Mn2+ [periplasm]

166. manganese transport via ABC system, periplasmatic (MNabcpp)
   ATP [cytosol] + H2O [cytosol] + Mn2+ [periplasm] → ADP [cytosol] + H+ [cytosol] + Mn2+ [cytosol] + phosphate [cytosol]

167. Sodium diffusion extracellular to periplasm (NA1tex)
   Sodium [extracellular space] ⇌ Sodium [periplasm]

168. Nicotinate diffusion extracellular to periplasm (NACtex)
   Nicotinate [extracellular space] ⇌ Nicotinate [periplasm]

169. Uptake of Nicotinic Acid , periplasmatic (NACUPpp)
   Nicotinate [periplasm] → Nicotinate [cytosol]

170. Sodium Proton Antiporter (H:Na Is 1:1), periplasmatic (NAt3_1pp)
   H+ [periplasm] + Sodium [cytosol] ⇌ H+ [cytosol] + Sodium [periplasm]

171. Nitrosochloramphenicol diffusion extracellular to periplasm (NCHLPHNCLtex)
   Nitrosochloramphenicol [extracellular space] ⇌ Nitrosochloramphenicol [periplasm]

172. Nitrosochloramphenicol transport, reversible, hypothetical reaction, periplasmatic (tNCAPpp)
   Nitrosochloramphenicol [periplasm] ⇌ Nitrosochloramphenicol [cytosol]

173. Transport of Ammonium ion, periplasmatic (NH4tbpp)
   Ammonium [periplasm] ⇌ Ammonium [cytosol]

174. Ammonium diffusion extracellular to periplasm (NH4tex)
   Ammonium [extracellular space] ⇌ Ammonium [periplasm]

175. Nitrite diffusion extracellular to periplasm (NO2tex)
   Nitrite [extracellular space] ⇌ Nitrite [periplasm]

176. Nitrazepam, Benzalin, Neozepam diffusion extracellular to periplasm (NZPtex)
   Nitrazepam, Benzalin, Neozepam [extracellular space] ⇌ Nitrazepam, Benzalin, Neozepam [periplasm]

177. Nitrazepam transport, reversible, hypothetical reaction, periplasmatic (tNZPpp)
   Nitrazepam, Benzalin, Neozepam [periplasm] ⇌ Nitrazepam, Benzalin, Neozepam [cytosol]

178. O2 diffusion extracellular to periplasm (O2tex)
   O2 [extracellular space] ⇌ O2 [periplasm]

179. O2 Transport (Diffusion), periplasmatic (O2tpp)
   O2 [periplasm] ⇌ O2 [cytosol]

180. Lead diffusion extracellular to periplasm (PBtex)
   Lead [extracellular space] ⇌ Lead [periplasm]

181. Lead (Pb+2) ABC transporter, periplasmatic (PBtpp)
   ATP [cytosol] + H2O [cytosol] + Lead [cytosol] → ADP [cytosol] + H+ [cytosol] + Lead [periplasm] + phosphate [cytosol]

182. p-Cresol diffusion extracellular to periplasm (PCRESOLtex)
   p-Cresol [extracellular space] ⇌ p-Cresol [periplasm]

183. p-cresol transport via proton symport, periplasmatic (PCRESOLt2rpp)
   H+ [periplasm] + p-Cresol [periplasm] ⇌ H+ [cytosol] + p-Cresol [cytosol]

184. L-phenylalanine diffusion extracellular to periplasm (PHE_Ltex)
   L-phenylalanine [extracellular space] ⇌ L-phenylalanine [periplasm]

185. L-phenylalanine reversible transport via proton symport, periplasmatic (PHEt2rpp)
   H+ [periplasm] + L-phenylalanine [periplasm] ⇌ H+ [cytosol] + L-phenylalanine [cytosol]

186. Pimelate diffusion extracellular to periplasm (PIMEtex)
   Pimelate [extracellular space] ⇌ Pimelate [periplasm]

187. pimelate transport via diffusion, reversible, periplasmatic (PIMEtrpp)
   Pimelate [periplasm] ⇌ Pimelate [cytosol]

188. Phosphate Transport In/Out via Three Na+ Symporter, periplasmatic (PIt7pp)
   3 Sodium [periplasm] + phosphate [periplasm] ⇌ 3 Sodium [cytosol] + phosphate [cytosol]

189. hydrogenphosphate diffusion extracellular to periplasm (PItex)
   phosphate [extracellular space] ⇌ phosphate [periplasm]

190. (R)-Pantothenate diffusion extracellular to periplasm (PNTO_Rtex)
   (R)-Pantothenate [extracellular space] ⇌ (R)-Pantothenate [periplasm]

191. Pantothenate sodium symporter, periplasmatic (PNTOt4pp)
   Sodium [periplasm] + (R)-Pantothenate [periplasm] → Sodium [cytosol] + (R)-Pantothenate [cytosol]

192. Propionate transport via proton symport reversible, periplasmatic (PPAt2rpp)
   H+ [cytosol] + Propionate [cytosol] ⇌ H+ [periplasm] + Propionate [periplasm]

193. propionate diffusion extracellular to periplasm (PPAtex)
   Propionate [extracellular space] ⇌ Propionate [periplasm]

194. L-proline diffusion extracellular to periplasm (PRO_Ltex)
   L-proline [extracellular space] ⇌ L-proline [periplasm]

195. proline transporter, periplasmatic (PROt4rpp)
   Sodium [periplasm] + L-proline [periplasm] ⇌ Sodium [cytosol] + L-proline [cytosol]

196. Putrescine diffusion extracellular to periplasm (PTRCtex)
   Putrescine [extracellular space] ⇌ Putrescine [periplasm]

197. Putrescine-ABC transport, periplasmatic (PTRCabcpp), EC 3.6.3.31
   ATP [cytosol] + H2O [cytosol] + Putrescine [periplasm] → ADP [cytosol] + H+ [cytosol] + phosphate [cytosol] + Putrescine [cytosol]

198. pyruvate diffusion extracellular to periplasm (PYRtex)
   Pyruvate [extracellular space] ⇌ Pyruvate [periplasm]

199. Riboflavin diffusion extracellular to periplasm (RIBFLVtex)
   Riboflavin [extracellular space] ⇌ Riboflavin [periplasm]

200. Riboflavin transport in via sodium symport reversible, periplasmatic (RIBFLVt4pp)
   Sodium [periplasm] + Riboflavin [periplasm] ⇌ Sodium [cytosol] + Riboflavin [cytosol]

201. D-ribose diffusion extracellular to periplasm (RIB_Dtex)
   D-ribose [extracellular space] ⇌ D-ribose [periplasm]

202. D-ribose transport via ABC system, periplasmatic (RIBabcpp), EC 3.6.3.17
   ATP [cytosol] + H2O [cytosol] + D-ribose [periplasm] → ADP [cytosol] + H+ [cytosol] + phosphate [cytosol] + D-ribose [cytosol]

203. D-ribose transport out via ABC system, periplasmatic (RIBABCtepp)
   ATP [cytosol] + H2O [cytosol] + D-ribose [cytosol] → ADP [cytosol] + H+ [cytosol] + phosphate [cytosol] + D-ribose [periplasm]

204. L-serine diffusion extracellular to periplasm (SER_Ltex)
   L-serine [extracellular space] ⇌ L-serine [periplasm]

205. L-serine reversible transport via proton symport, periplasmatic (SERt2rpp)
   H+ [periplasm] + L-serine [periplasm] ⇌ H+ [cytosol] + L-serine [cytosol]

206. sulfate diffusion extracellular to periplasm (SO4tex)
   sulfate [extracellular space] ⇌ sulfate [periplasm]

207. sulfate transport in via proton symport, periplasmatic (SO4t2pp)
   H+ [periplasm] + sulfate [periplasm] ⇌ H+ [cytosol] + sulfate [cytosol]

208. Spermidine diffusion extracellular to periplasm (SPMDtex)
   Spermidine [extracellular space] ⇌ Spermidine [periplasm]

209. spermidine transport via ABC system, periplasmatic (SPMDabcpp), EC 3.6.3.31
   ATP [cytosol] + H2O [cytosol] + Spermidine [periplasm] → ADP [cytosol] + H+ [cytosol] + phosphate [cytosol] + Spermidine [cytosol]

210. Succinate diffusion extracellular to periplasm (SUCCtex)
   Succinate [extracellular space] ⇌ Succinate [periplasm]

211. succinate transport via proton symport, periplasmatic (SUCCt2rpp)
   H+ [periplasm] + Succinate [periplasm] ⇌ H+ [cytosol] + Succinate [cytosol]

212. Thiamin diffusion extracellular to periplasm (THMtex)
   Thiamin [extracellular space] ⇌ Thiamin [periplasm]

213. thiamine transport via ABC system, periplasmatic (THMabcpp)
   ATP [cytosol] + H2O [cytosol] + Thiamin [periplasm] → ADP [cytosol] + H+ [cytosol] + phosphate [cytosol] + Thiamin [cytosol]

214. L-threonine diffusion extracellular to periplasm (THR_Ltex)
   L-threonine [extracellular space] ⇌ L-threonine [periplasm]

215. L-threonine reversible transport via proton symport, periplasmatic (THRt2rpp)
   H+ [periplasm] + L-threonine [periplasm] ⇌ H+ [cytosol] + L-threonine [cytosol]

216. L-tryptophan diffusion extracellular to periplasm (TRP_Ltex)
   L-tryptophan [extracellular space] ⇌ L-tryptophan [periplasm]

217. L-tryptophan reversible transport via proton symport, periplasmatic (TRPt2rpp)
   H+ [periplasm] + L-tryptophan [periplasm] ⇌ H+ [cytosol] + L-tryptophan [cytosol]

218. tetradecanoate (n-C14:0) diffusion extracellular to periplasm (TTDCAtex)
   tetradecanoate (n-C14:0) [extracellular space] ⇌ tetradecanoate (n-C14:0) [periplasm]

219. Tetradecanoate (Transport), periplasmatic (TTDCAtrpp)
   tetradecanoate (n-C14:0) [periplasm] ⇌ tetradecanoate (n-C14:0) [cytosol]

220. L-tyrosine diffusion extracellular to periplasm (TYR_Ltex)
   L-tyrosine [extracellular space] ⇌ L-tyrosine [periplasm]

221. L-tyrosine reversible transport via proton symport, periplasmatic (TYRt2rpp)
   H+ [periplasm] + L-tyrosine [periplasm] ⇌ H+ [cytosol] + L-tyrosine [cytosol]

222. uracil diffusion extracellular to periplasm (URAtex)
   uracil [extracellular space] ⇌ uracil [periplasm]

223. uracil transport in via proton symport, periplasmatic (URAt2pp)
   H+ [periplasm] + uracil [periplasm] → H+ [cytosol] + uracil [cytosol]

224. L-valine diffusion extracellular to periplasm (VAL_Ltex)
   L-valine [extracellular space] ⇌ L-valine [periplasm]

225. L-valine transport via ABC system, periplasmatic (VALabcpp)
   ATP [cytosol] + H2O [cytosol] + L-valine [periplasm] → ADP [cytosol] + H+ [cytosol] + phosphate [cytosol] + L-valine [cytosol]

226. L-valine reversible transport via proton symport, periplasmatic (VALt2rpp)
   H+ [periplasm] + L-valine [periplasm] ⇌ H+ [cytosol] + L-valine [cytosol]

227. L-Valine Transport in via Sodium Symport, periplasmatic (VALt4pp)
   Sodium [periplasm] + L-valine [periplasm] → Sodium [cytosol] + L-valine [cytosol]

228. Zinc diffusion extracellular to periplasm (ZN2tex)
   Zinc [extracellular space] ⇌ Zinc [periplasm]

229. zinc transport via ABC system, periplasmatic (ZNabcpp), EC 3.6.3.5
   ATP [cytosol] + H2O [cytosol] + Zinc [periplasm] → ADP [cytosol] + H+ [cytosol] + phosphate [cytosol] + Zinc [cytosol]